A KEGG organism pathway
Organism: Halomonas campaniensis (Prokaryotes > Bacteria > other Gammaproteobacteria > Halomonas)
Genes are placed on KEGG's reference pathway by orthology. The organism may not use every step.

Reaction sequence 1
(1) 3-Phospho-D-glycerate => 3-Phosphonooxypyruvate. 3-Phospho-D-glycerate + NAD+ <=> 3-Phosphonooxypyruvate + NADH + H+ (R01513, EC 1.1.1.95). Catalysed by D-3-phosphoglycerate dehydrogenase / 2-oxoglutarate reductase: FF32_05225.
(2) 3-Phosphonooxypyruvate => O-Phospho-L-serine. O-Phospho-L-serine + 2-Oxoglutarate <=> 3-Phosphonooxypyruvate + L-Glutamate (R04173, EC 2.6.1.52). Catalysed by phosphoserine aminotransferase: FF32_16015.
(3) O-Phospho-L-serine => L-Serine. O-Phospho-L-serine + H2O <=> L-Serine + Orthophosphate (R00582, EC 3.1.3.3). Catalysed by phosphoserine phosphatase: FF32_17910.

Reaction sequence 2 (genes listed for only part of it)
(1) Glycine => L-Serine. 5,10-Methylenetetrahydrofolate + Glycine + H2O <=> Tetrahydrofolate + L-Serine (R00945, EC 2.1.2.1). Catalysed by glycine hydroxymethyltransferase: glyA (FF32_08295), glyA (FF32_18835).
(2) L-Serine => Hydroxypyruvate. Reaction R00588. No gene is listed for this step.
(3) Hydroxypyruvate => D-Glycerate. D-Glycerate + NAD+ <=> Hydroxypyruvate + NADH + H+ (R01388, EC 1.1.1.29). Catalysed by glycerate dehydrogenase: FF32_15340.
(4) D-Glycerate => 2-Phospho-D-glycerate. D-Glycerate + ATP <=> 2-Phospho-D-glycerate + ADP (R08572, EC 2.7.1.165). Catalysed by glycerate 2-kinase: FF32_12755.
(5) 2-Phospho-D-glycerate <=> Phosphoenolpyruvate. 2-Phospho-D-glycerate <=> Phosphoenolpyruvate + H2O (R00658, EC 4.2.1.11). Catalysed by enolase 1/2/3: eno (FF32_09680).
(6) Phosphoenolpyruvate => Oxaloacetate. Orthophosphate + Oxaloacetate <=> H2O + Phosphoenolpyruvate + CO2 (R00345, EC 4.1.1.31). Catalysed by phosphoenolpyruvate carboxylase: FF32_17025.
(7) Oxaloacetate => (S)-Malate. (S)-Malate + NAD+ <=> Oxaloacetate + NADH + H+ (R00342, EC 1.1.1.37). Catalysed by malate dehydrogenase: FF32_18625.
(8) (S)-Malate => L-Malyl-CoA. Reaction R01256. No gene is listed for this step.
(9) L-Malyl-CoA => Glyoxylate. Reaction R00473. No gene is listed for this step.
(10) Glyoxylate => Glycine. Reaction R00588. No gene is listed for this step.

Reaction sequence 3 (genes listed for only part of it)
(1) D-Ribulose 5-phosphate + Formaldehyde => D-arabino-Hex-3-ulose 6-phosphate. Reaction R05338. No gene is listed for this step.
(2) D-arabino-Hex-3-ulose 6-phosphate => D-Fructose 6-phosphate. Reaction R05339. No gene is listed for this step.
(3) D-Fructose 6-phosphate => D-Fructose 1,6-bisphosphate. ATP + D-Fructose 6-phosphate <=> ADP + D-Fructose 1,6-bisphosphate (R00756, EC 2.7.1.11). Catalysed by ATP-dependent phosphofructokinase / diphosphate-dependent phosphofructokinase: FF32_16135.
(4) D-Fructose 1,6-bisphosphate <=> D-Glyceraldehyde 3-phosphate. D-Fructose 1,6-bisphosphate <=> Glycerone phosphate + D-Glyceraldehyde 3-phosphate (R01068, EC 4.1.2.13). Catalysed by fructose-bisphosphate aldolase, class II: FF32_06510.

Further reactions
- Acetate <=> Acetyl phosphate. ATP + Acetate <=> ADP + Acetyl phosphate (R00315, EC 2.7.2.1). Catalysed by acetate kinase: FF32_10640, FF32_16255.
- Acetyl phosphate <=> Acetyl-CoA. Acetyl-CoA + Orthophosphate <=> CoA + Acetyl phosphate (R00230, EC 2.3.1.8). Catalysed by phosphate acetyltransferase: FF32_16260; phosphate acetyltransferase: FF32_10635.
- Acetate <=> Acetyl-CoA. ATP + Acetate + CoA <=> AMP + Diphosphate + Acetyl-CoA (R00235, EC 6.2.1.1). Catalysed by acetyl-CoA synthetase: FF32_02250, FF32_12375.
- (2R)-3-Sulfolactate => 3-Sulfopyruvate. (2R)-3-Sulfolactate + NAD+ <=> 3-Sulfopyruvate + NADH + H+ (R07136, EC 1.1.1.37). Catalysed by malate dehydrogenase: FF32_18625.
- L-Serine => 5,10-Methylenetetrahydromethanopterin. L-Serine + 5,6,7,8-Tetrahydromethanopterin <=> 5,10-Methylenetetrahydromethanopterin + Glycine + H2O (R09099, EC 2.1.2.1). Catalysed by glycine hydroxymethyltransferase: glyA.
- 2-Phospho-D-glycerate <=> 3-Phospho-D-glycerate (R01518, EC 5.4.2.12). Catalysed by 2,3-bisphosphoglycerate-independent phosphoglycerate mutase: FF32_06410.
- Formate => CO2. Formate + NAD+ <=> H+ + CO2 + NADH (R00519, EC 1.17.1.9). Catalysed by formate dehydrogenase major subunit: FF32_03520, FF32_08275; formate dehydrogenase iron-sulfur subunit: FF32_03515; formate dehydrogenase subunit gamma: FF32_03510; formate dehydrogenase beta subunit: FF32_08270.
- Pyruvate => Phosphoenolpyruvate. ATP + Pyruvate + H2O <=> AMP + Phosphoenolpyruvate + Orthophosphate (R00199, EC 2.7.9.2). Catalysed by pyruvate, water dikinase: FF32_14240.
- Methylamine => Formaldehyde. Methylamine + H2O + 2 Amicyanin <=> Formaldehyde + Ammonia + 2 Reduced amicyanin + 2 H+ (R00606, EC 1.4.9.1). Catalysed by quinohemoprotein amine dehydrogenase: FF32_04535.
- Formaldehyde => Formate. Formaldehyde + NAD+ + H2O <=> Formate + NADH + H+ (R00604, EC 1.2.1.46). Catalysed by glutathione-independent formaldehyde dehydrogenase: FF32_08265.
- S-(Hydroxymethyl)glutathione => S-Formylglutathione. S-(Hydroxymethyl)glutathione + NAD+ <=> S-Formylglutathione + NADH + H+ (R06983, EC 1.1.1.284). Catalysed by S-(hydroxymethyl)glutathione dehydrogenase / alcohol dehydrogenase: FF32_01470.
- S-Formylglutathione => Formate. S-Formylglutathione + H2O <=> Formate + Glutathione (R00527, EC 3.1.2.12). Catalysed by S-formylglutathione hydrolase: FF32_01465.

This pathway is Methane metabolism - Halomonas campaniensis.
KEGG pathway hcs00680
Class: Metabolism > Energy metabolism

Modules complete in this genome
- Serine biosynthesis, glycerate-3P => serine (M00020)
